Organism: Modestobacter italicus. Proteins placed by automatic annotation (unreviewed entries).

Sub-pathway: chorismate from D-erythrose 4-phosphate and phosphoenolpyruvate
Step 1 of 7: 3-deoxy-7-phosphoheptulonate synthase (EC 2.5.1.54). Genes: aroG (MODMU_2044, I4EVR6), aroF (MODMU_3508, I4EZV7)
  D-erythrose 4-phosphate + phosphoenolpyruvate + H2O = 7-phospho-2-dehydro-3-deoxy-D-arabino-heptonate + phosphate [RHEA:14717]
Step 2 of 7: 3-dehydroquinate synthase (EC 4.2.3.4). Genes: aroB (MODMU_3332, I4EZD2)
  7-phospho-2-dehydro-3-deoxy-D-arabino-heptonate = 3-dehydroquinate + phosphate [RHEA:21968]
Step 3 of 7: 3-dehydroquinate dehydratase (EC 4.2.1.10). Genes: aroQ (MODMU_2943, I4EYA8), aroQ (MODMU_3331, I4EZD1)
  3-dehydroquinate = 3-dehydroshikimate + H2O [RHEA:21096]
Step 4 of 7: shikimate dehydrogenase (NADP(+)) (EC 1.1.1.25). Genes: aroE (MODMU_2945, I4EYB0)
  shikimate + NADP(+) = 3-dehydroshikimate + NADPH + H(+) [RHEA:17737]
Step 5 of 7: shikimate kinase (EC 2.7.1.71). Genes: aroK (MODMU_3333, I4EZD3)
  shikimate + ATP = 3-phosphoshikimate + ADP + H(+) [RHEA:13121]
Step 6 of 7: 3-phosphoshikimate 1-carboxyvinyltransferase (EC 2.5.1.19). Genes: aroA (MODMU_4594, I4F2W4)
  3-phosphoshikimate + phosphoenolpyruvate = 5-O-(1-carboxyvinyl)-3-phosphoshikimate + phosphate [RHEA:21256]
Step 7 of 7: chorismate synthase (EC 4.2.3.5). Genes: aroC (MODMU_3334, I4EZD4)
  5-O-(1-carboxyvinyl)-3-phosphoshikimate = chorismate + phosphate [RHEA:21020]

Pathway: chorismate biosynthesis (metabolic intermediate biosynthesis) in Modestobacter italicus.
